Methionine Metabolism in Pseudomonas sabulinigri JCM 14963
Subsystem of EMBL GEMs Pseudomonas sabulinigri JCM 14963, a genome-scale metabolic model of Pseudomonas sabulinigri JCM 14963. It holds 11 reactions and 11 genes.
The model file names no subsystems; reactions are grouped by the subsystem or pathway that their identifiers have in BiGG, VMH, KEGG or MetaCyc, so a group may be only a fragment of its pathway.

1. Adenosylhomocysteinase, EC 3.3.1.1
   S-Adenosyl-L-homocysteine + H2O <-> Adenosine + L-Homocysteine  (cytosol)
   Genes: WP_092286027.1

2. Methionine synthase, EC 2.1.1.13
   5-Methyltetrahydrofolate + L-Homocysteine -> H+ + L-Methionine + 5,6,7,8-Tetrahydrofolate  (cytosol)
   Genes: WP_092284521.1

3. Methionine adenosyltransferase, EC 2.5.1.6
   ATP + H2O + L-Methionine -> S-Adenosyl-L-methionine + Phosphate + Diphosphate  (cytosol)
   Genes: WP_092286023.1

4. Methionine g lyase, EC 4.4.1.11
   H2O + L-Methionine -> 2-Oxobutanoate + Ammonium + Methanethiol  (cytosol)
   Genes: WP_092283899.1

5. Methionine oxidation (spontaneous)
   Hydrogen peroxide + L-Methionine -> H2O + L-Methionine Sulfoxide  (cytosol)
   Genes: none (spontaneous)

6. L-methionine-S-oxide reductase, EC 1.8.4.14
   L-Methionine Sulfoxide + Reduced thioredoxin -> H2O + L-Methionine + Oxidized thioredoxin  (cytosol)
   Genes: (WP_092285802.1 and WP_092286297.1) or (WP_092285802.1 and WP_092288027.1)

7. Methionine oxidation 2 (spontaneous)
   Hydrogen peroxide + L-Methionine -> H2O + L-methionine-R-sulfoxide  (cytosol)
   Genes: none (spontaneous)

8. L-methionine-R-sulfoxide reductase, EC 1.8.4.14
   L-methionine-R-sulfoxide + Reduced thioredoxin -> H2O + L-Methionine + Oxidized thioredoxin  (cytosol)
   Genes: WP_092288462.1 or (WP_092286297.1 and WP_092288462.1) or (WP_092288027.1 and WP_092288462.1)

9. Homoserine O trans acetylase, EC 2.3.1.31
   Acetyl-CoA + L-Homoserine <-> Coenzyme A + O Acetyl L homoserine  (cytosol)
   Genes: WP_092287547.1 or (WP_092287340.1 and WP_092288489.1)

10. O acetylhomoserine  thiol  lyase, EC 2.5.1.49
   Hydrogen sulfide + O Acetyl L homoserine -> Acetate + H+ + L-Homocysteine  (cytosol)

11. Homoserine O-succinyltransferase, EC 2.3.1.46
   L-Homoserine + Succinyl-CoA -> Coenzyme A + O-Succinyl-L-homoserine  (cytosol)